One subsystem of EMBL GEMs Sorangium cellulosum So ce56 So ce 56, a genome-scale metabolic model of Sorangium cellulosum So ce56 So ce 56: 11 reactions and 17 genes.
The model file names no subsystems; reactions are grouped by the subsystem or pathway that their identifiers have in BiGG, VMH, KEGG or MetaCyc, so a group may be only a fragment of its pathway.

1. Aspartate kinase, EC 2.7.2.4
   L-Aspartate + ATP <-> 4-Phospho-L-aspartate + ADP  (cytosol)
   Genes: WP_012235167.1 or WP_012238867.1 or WP_012241869.1

2. Aspartate-semialdehyde dehydrogenase, EC 1.2.1.11
   L-Aspartate 4-semialdehyde + Nicotinamide adenine dinucleotide phosphate + Phosphate <-> 4-Phospho-L-aspartate + H+ + Nicotinamide adenine dinucleotide phosphate - reduced  (cytosol)
   Genes: WP_012237978.1

3. L-allo-threonine dehydrogenase, EC 1.1.1.381
   L-Allo-threonine + Nicotinamide adenine dinucleotide phosphate <-> L-2-Amino-3-oxobutanoate + H+ + Nicotinamide adenine dinucleotide phosphate - reduced  (cytosol)
   Genes: WP_012234318.1 or WP_012240702.1

4. Homoserine dehydrogenase (NADPH), EC 1.1.1.3
   L-Homoserine + Nicotinamide adenine dinucleotide phosphate <-> L-Aspartate 4-semialdehyde + H+ + Nicotinamide adenine dinucleotide phosphate - reduced  (cytosol)
   Genes: WP_012237477.1

5. Dihydrodipicolinate synthase
   L-Aspartate 4-semialdehyde + Pyruvate -> 2,3-Dihydrodipicolinate + H+ + 2 H2O  (cytosol)
   Genes: WP_012240636.1

6. Dihydrodipicolinate reductase (NADPH), EC 1.3.1.26
   2,3-Dihydrodipicolinate + H+ + Nicotinamide adenine dinucleotide phosphate - reduced -> Nicotinamide adenine dinucleotide phosphate + 2,3,4,5-Tetrahydrodipicolinate  (cytosol)
   Genes: WP_012240637.1

7. Tetrahydrodipicolinate succinylase, EC 2.3.1.117
   H2O + Succinyl-CoA + 2,3,4,5-Tetrahydrodipicolinate -> Coenzyme A + N-Succinyl-2-L-amino-6-oxoheptanedioate  (cytosol)
   Genes: WP_012235582.1

8. Succinyldiaminopimelate transaminase, EC 2.6.1.17
   2-Oxoglutarate + N-Succinyl-LL-2,6-diaminoheptanedioate <-> L-Glutamate + N-Succinyl-2-L-amino-6-oxoheptanedioate  (cytosol)
   Genes: WP_012232639.1 or WP_080599166.1

9. Succinyl-diaminopimelate desuccinylase, EC 3.5.1.18
   H2O + N-Succinyl-LL-2,6-diaminoheptanedioate -> LL-2,6-Diaminoheptanedioate + Succinate  (cytosol)
   Genes: WP_012233854.1 or WP_012235583.1

10. Diaminopimelate epimerase, EC 5.1.1.7
   LL-2,6-Diaminoheptanedioate <-> Meso-2,6-Diaminoheptanedioate  (cytosol)
   Genes: WP_012240764.1

11. Diaminopimelate decarboxylase, EC 4.1.1.20
   Meso-2,6-Diaminoheptanedioate + H+ -> CO2 + L-Lysine  (cytosol)
   Genes: WP_012238186.1 or WP_012239646.1

Genes: WP_012237978.1, WP_012235167.1, WP_012238867.1, WP_012241869.1, WP_012234318.1, WP_012240702.1, WP_012238186.1, WP_012239646.1, WP_012240764.1, WP_012240637.1, WP_012240636.1, WP_012237477.1, WP_012233854.1, WP_012235583.1, WP_012232639.1, WP_080599166.1, WP_012235582.1

Subsystem: Threonine and Lysine Metabolism